One subsystem of AGORA2 Lactobacillus pontis DSM 8475, a genome-scale metabolic model of Lactobacillus pontis DSM 8475, version 2.01: 4 reactions and 2 genes.
Reactions are grouped by the subsystem they have in other AGORA2 strains.

- Dimethylallyl diphosphate + Isopentenyl diphosphate => Geranyl diphosphate + Diphosphate in the cytoplasm. Dimethylallyltranstransferase (EC 2.5.1.1), encoded by unknown genes and FD34_RS01545 and unknown gene.
- Geranyl diphosphate + Isopentenyl diphosphate => Farnesyl diphosphate + Diphosphate in the cytoplasm. Geranyltranstransferase (EC 2.5.1.10), encoded by unknown genes and FD34_RS01545 and unknown gene.
- Farnesyl diphosphate + Isopentenyl diphosphate => Diphosphate + trans,trans,cis-Geranylgeranyl diphosphate in the cytoplasm. Farnesyltranstransferase (Trans, Trans, Cis-Geranylgeranyl Diphosphate-Generating) (EC 2.5.1.-), encoded by FD34_RS07440.
- CoA + (R)-mevalonate + 2 NADP+ <=> 2 H+ + Hydroxymethylglutaryl-CoA + 2 NADPH in the cytoplasm. (R)-Mevalonate:NADP+ Oxidoreductase (Coa Acylating) (EC 1.1.1.34), no gene assigned.

Genes: FD34_RS01545, FD34_RS07440

Subsystem: Cholesterol metabolism